EMBL GEMs Desulfacinum infernum DSM 9756: Inorganic Ion Transport and Metabolism
Organism: Desulfacinum infernum DSM 9756
28 reactions and 19 genes.
The model file names no subsystems; reactions are grouped by the subsystem or pathway that their identifiers have in BiGG, VMH, KEGG or MetaCyc, so a group may be only a fragment of its pathway.

1. Calcium / sodium antiporter (1:1) (CAt6pp)
   Calcium [cytosol] + Sodium [periplasm] ⇌ Sodium [cytosol] + Calcium [periplasm]
   Genes: WP_073037519.1

2. Chloride transport out via proton antiport (2:1) (periplasm) (CLt3_2pp)
   H+ [cytosol] + 2 Chloride [periplasm] → 2 Chloride [cytosol] + H+ [periplasm]
   Genes: WP_073035974.1

3. Iron (II) transport via ABC system (periplasm) (FE2abcpp)
   ATP [cytosol] + H2O [cytosol] + Fe2+ [periplasm] → ADP [cytosol] + Fe2+ [cytosol] + H+ [cytosol] + Phosphate [cytosol]
   Genes: WP_073038846.1

4. Iron (+2) transport in via permease (no H+) (FE2tpp)
   Fe2+ [periplasm] → Fe2+ [cytosol]
   Genes: WP_073041303.1

5. Fe-enterobactin transport via ABC system (periplasm) (FEENTERabcpp), EC 3.6.3.34
   ATP [cytosol] + H2O [cytosol] + Fe-enterobactin [periplasm] → ADP [cytosol] + Fe-enterobactin [cytosol] + H+ [cytosol] + Phosphate [cytosol]

6. Fe-enterobactin reduction (Fe(III)-unloading) (FEENTERR2)
   2 Fe-enterobactin + Reduced FMN → 2 Enterochelin + 2 Fe2+ + FMN + 2 H+  (cytosol)

7. Enterochelin transport (secretion periplasm) (FEENTERtex)
   Enterochelin [periplasm] + H+ [periplasm] → H+ [cytosol] + Enterochelin [extracellular space]
   Genes: WP_084075912.1

8. Magnesium (Mg+2) ABC transporter (ubtake, periplasm) (MG2uabcpp), EC 3.6.3.2
   ATP [cytosol] + H2O [cytosol] + Magnesium [periplasm] → ADP [cytosol] + H+ [cytosol] + Magnesium [cytosol] + Phosphate [cytosol]
   Genes: WP_073042044.1

9. Molybdate transport via ABC system (periplasm) (MOBDabcpp), EC 3.6.3.29
   ATP [cytosol] + H2O [cytosol] + Molybdate [periplasm] → ADP [cytosol] + H+ [cytosol] + Molybdate [cytosol] + Phosphate [cytosol]

10. Sodium transport out via proton antiport (cytoplasm to periplasm) (NAt3pp)
   Sodium [cytosol] + H+ [periplasm] → H+ [cytosol] + Sodium [periplasm]
   Genes: WP_073037022.1 or WP_073039961.1

11. Ammonia reversible transport (periplasm) (NH4tpp)
   Ammonium [periplasm] ⇌ Ammonium [cytosol]
   Genes: none (spontaneous)

12. Sulfate transport in via proton symport (periplasm to cytoplasm) (SO4t2pp)
   H+ [periplasm] + Sulfate [periplasm] → H+ [cytosol] + Sulfate [cytosol]

13. Cadmium (Cd+2) transport out via proton antiport (periplasm) (CD2t3pp)
   Cadmium [cytosol] + H+ [periplasm] → H+ [cytosol] + Cadmium [periplasm]
   Genes: WP_073036458.1

14. Cadmium (+2) transport in via permease (no H+) (CD2tpp)
   Cadmium [periplasm] → Cadmium [cytosol]
   Genes: WP_073041303.1

15. Cobalt II transport via ABC system periplasm I (Cobalt2abcppI)
   ATP [cytosol] + H2O [cytosol] + Co2+ [periplasm] → ADP [cytosol] + Co2+ [cytosol] + H+ [cytosol] + Phosphate [cytosol]
   Genes: WP_073038705.1 and WP_073038706.1 and WP_073040441.1

16. Cobalt (Co+2) transport out via proton antiport (periplasm) (COBALT2t3pp)
   Co2+ [cytosol] + H+ [periplasm] → H+ [cytosol] + Co2+ [periplasm]
   Genes: WP_073036458.1

17. Cobalt transport in via permease (no H+) (COBALT2tpp)
   Co2+ [periplasm] → Co2+ [cytosol]
   Genes: WP_073041303.1

18. Copper (Cu+2) ABC transporter (periplasm) (CU2abcpp), EC 3.6.3.4
   ATP [cytosol] + Cu2+ [cytosol] + H2O [cytosol] → ADP [cytosol] + H+ [cytosol] + Phosphate [cytosol] + Cu2+ [periplasm]
   Genes: WP_084076575.1

19. Copper transport in via permease (no H+) (CU2tpp)
   Cu2+ [periplasm] → Cu2+ [cytosol]
   Genes: WP_073041303.1

20. Potassium transport in via proton symport (periplasm) (Kt2pp)
   H+ [periplasm] + Potassium [periplasm] → H+ [cytosol] + Potassium [cytosol]
   Genes: WP_073036713.1 or (WP_073036711.1 and WP_073036713.1)

21. Potassium transport out via proton antiport (periplasm) (Kt3pp)
   Potassium [cytosol] + H+ [periplasm] → H+ [cytosol] + Potassium [periplasm]
   Genes: WP_073039711.1

22. Manganese (Mn+2) transport out via proton antiport (periplasm) (MN2t3pp)
   Mn2+ [cytosol] + H+ [periplasm] → H+ [cytosol] + Mn2+ [periplasm]
   Genes: WP_073036458.1

23. Manganese transport in via permease (no H+) (MN2tpp)
   Mn2+ [periplasm] → Mn2+ [cytosol]
   Genes: WP_073041303.1

24. Nickle (Ni+2) transport out via proton antiport (periplasm) (NI2t3pp)
   Nickel [cytosol] + H+ [periplasm] → H+ [cytosol] + Nickel [periplasm]
   Genes: WP_073036458.1

25. Nickel transport via ABC system (uptake, periplasm) (NI2uabcpp), EC 3.6.3.24
   ATP [cytosol] + H2O [cytosol] + Nickel [periplasm] → ADP [cytosol] + H+ [cytosol] + Nickel [cytosol] + Phosphate [cytosol]
   Genes: WP_073038705.1 and WP_073038706.1 and WP_073040441.1

26. Zinc (Zn+2) transport out via proton antiport (periplasm) (ZN2t3pp)
   Zinc [cytosol] + H+ [periplasm] → H+ [cytosol] + Zinc [periplasm]
   Genes: WP_073036458.1

27. Zinc transport in via permease (no H+) (ZN2tpp)
   Zinc [periplasm] → Zinc [cytosol]
   Genes: WP_073041303.1

28. Zinc (Zn+2) transport via ABC system (periplasm) (ZNabcpp), EC 3.6.3.5
   ATP [cytosol] + H2O [cytosol] + Zinc [periplasm] → ADP [cytosol] + H+ [cytosol] + Phosphate [cytosol] + Zinc [cytosol]
   Genes: WP_073037745.1 and WP_073037747.1 and WP_084076239.1

Genes: WP_073037519.1, WP_073036458.1, WP_073041303.1, WP_073035974.1, WP_073038705.1, WP_073038706.1, WP_073040441.1, WP_084076575.1, WP_073038846.1, WP_084075912.1, WP_073036713.1, WP_073036711.1, WP_073039711.1, WP_073042044.1, WP_073037022.1, WP_073039961.1, WP_073037745.1, WP_073037747.1, WP_084076239.1